# Protein modification > phosphorylation > TKL protein kinase superfamily > LRR-VIII protein kinase families

Organism: Setaria viridis
Source: MapMan bin assignment (PLAZA 5.0)

Protein modification > phosphorylation > TKL protein kinase superfamily > LRR-VIII protein kinase families > protein kinase (LRR-VIII-1) (9):
- LOC117838500 (leucine-rich repeat receptor protein kinase HPCA1)
- LOC117848582 (probable LRR receptor-like serine/threonine-protein kinase At1g06840)
- LOC117849710 (leucine-rich repeat receptor protein kinase HPCA1)
- LOC117850125 (leucine-rich repeat receptor protein kinase HPCA1)
- LOC117850719 (leucine-rich repeat receptor protein kinase HPCA1)
- LOC117856893 (leucine-rich repeat receptor protein kinase HPCA1)
- LOC117856928 (probable LRR receptor-like serine/threonine-protein kinase At1g06840)
- LOC117863528 (probable LRR receptor-like serine/threonine-protein kinase At1g06840)
- Sevir.5G364400

Protein modification > phosphorylation > TKL protein kinase superfamily > LRR-VIII protein kinase families > protein kinase (LRR-VIII-2) (11):
- LOC117845085 (probable LRR receptor-like serine/threonine-protein kinase At1g07650)
- LOC117845315 (uncharacterized LOC117845315)
- LOC117848045 (probable LRR receptor-like serine/threonine-protein kinase At1g53440)
- LOC117849406 (probable LRR receptor-like serine/threonine-protein kinase At1g53440)
- LOC117860125 (probable LRR receptor-like serine/threonine-protein kinase At1g56130)
- LOC117862643 (uncharacterized LOC117862643)
- LOC117862644 (uncharacterized LOC117862644)
- LOC140222062 (probable LRR receptor-like serine/threonine-protein kinase At1g07650)
- Sevir.2G100500
- Sevir.7G248700
- Sevir.7G249250

Identifier: 18.4.1.8
Parent bin: Protein modification > phosphorylation > TKL protein kinase superfamily
Child terms with annotated genes: Protein modification > phosphorylation > TKL protein kinase superfamily > LRR-VIII protein kinase families > protein kinase (LRR-VIII-1) (9); Protein modification > phosphorylation > TKL protein kinase superfamily > LRR-VIII protein kinase families > protein kinase (LRR-VIII-2) (11)
